# Protein homeostasis > ubiquitin-proteasome system > ubiquitin-fold protein conjugation > Cullin-based ubiquitylation complexes > SKP1-CUL1-FBX (SCF) E3 ubiquitin ligase complexes > F-BOX substrate adaptor activities

Organism: Manihot esculenta
Source: MapMan bin assignment (MapMan store resource 540)

Protein homeostasis > ubiquitin-proteasome system > ubiquitin-fold protein conjugation > Cullin-based ubiquitylation complexes > SKP1-CUL1-FBX (SCF) E3 ubiquitin ligase complexes > F-BOX substrate adaptor activities > substrate adaptor (UFO) (1):
- manes.13g074800

Protein homeostasis > ubiquitin-proteasome system > ubiquitin-fold protein conjugation > Cullin-based ubiquitylation complexes > SKP1-CUL1-FBX (SCF) E3 ubiquitin ligase complexes > F-BOX substrate adaptor activities > substrate adaptor (EDL) (3):
- LOC110609592 (EID1-like F-box protein 2)
- LOC110614971 (EID1-like F-box protein 3)
- LOC110630396 (EID1-like F-box protein 2)

Protein homeostasis > ubiquitin-proteasome system > ubiquitin-fold protein conjugation > Cullin-based ubiquitylation complexes > SKP1-CUL1-FBX (SCF) E3 ubiquitin ligase complexes > F-BOX substrate adaptor activities > substrate adaptor (FBX) (70):
LOC110600370, LOC110600411, LOC110600873, LOC110600874, LOC110601923, LOC110602717, LOC110603111, LOC110604236, LOC110605273, LOC110606597, LOC110606678, LOC110608561, LOC110608589, LOC110609224, LOC110609401, LOC110609608, LOC110609787, LOC110609791, LOC110610038, LOC110610623, LOC110610720, LOC110610891, LOC110612320, LOC110612434, LOC110612667,
LOC110612668, LOC110614168, LOC110614314, LOC110614363, LOC110614954, LOC110616203, LOC110616533, LOC110616715, LOC110616721, LOC110617249, LOC110617317, LOC110617764, LOC110618007, LOC110618897, LOC110619456, LOC110619984, LOC110621243, LOC110621889, LOC110622093, LOC110622286, LOC110622510, LOC110623119, LOC110623309, LOC110623455, LOC110623968,
LOC110626698, LOC110626733, LOC110626843, LOC110627078, LOC110627824, LOC110628447, LOC110629703, LOC110630528, LOC110630854, LOC110630887, manes.01g144200, manes.01g258000, manes.12g062500, manes.13g064200, manes.s011400, manes.s015800, manes.s027500, manes.s050300, manes.s086300, manes.s113000

Protein homeostasis > ubiquitin-proteasome system > ubiquitin-fold protein conjugation > Cullin-based ubiquitylation complexes > SKP1-CUL1-FBX (SCF) E3 ubiquitin ligase complexes > F-BOX substrate adaptor activities > substrate adaptor (RAE-like) (3):
LOC110623434, LOC110623590, LOC110606029

Protein homeostasis > ubiquitin-proteasome system > ubiquitin-fold protein conjugation > Cullin-based ubiquitylation complexes > SKP1-CUL1-FBX (SCF) E3 ubiquitin ligase complexes > F-BOX substrate adaptor activities > substrate adaptor (InLYP1) (1):
LOC110621659

Identifier: 19.2.2.8.1.4
Parent bin: Protein homeostasis > ubiquitin-proteasome system > ubiquitin-fold protein conjugation > Cullin-based ubiquitylation complexes > SKP1-CUL1-FBX (SCF) E3 ubiquitin ligase complexes
Child terms with annotated genes: Protein homeostasis > ubiquitin-proteasome system > ubiquitin-fold protein conjugation > Cullin-based ubiquitylation complexes > SKP1-CUL1-FBX (SCF) E3 ubiquitin ligase complexes > F-BOX substrate adaptor activities > substrate adaptor (UFO) (1); Protein homeostasis > ubiquitin-proteasome system > ubiquitin-fold protein conjugation > Cullin-based ubiquitylation complexes > SKP1-CUL1-FBX (SCF) E3 ubiquitin ligase complexes > F-BOX substrate adaptor activities > substrate adaptor (EDL) (3); Protein homeostasis > ubiquitin-proteasome system > ubiquitin-fold protein conjugation > Cullin-based ubiquitylation complexes > SKP1-CUL1-FBX (SCF) E3 ubiquitin ligase complexes > F-BOX substrate adaptor activities > substrate adaptor (FBX) (70); Protein homeostasis > ubiquitin-proteasome system > ubiquitin-fold protein conjugation > Cullin-based ubiquitylation complexes > SKP1-CUL1-FBX (SCF) E3 ubiquitin ligase complexes > F-BOX substrate adaptor activities > substrate adaptor (RAE-like) (3); Protein homeostasis > ubiquitin-proteasome system > ubiquitin-fold protein conjugation > Cullin-based ubiquitylation complexes > SKP1-CUL1-FBX (SCF) E3 ubiquitin ligase complexes > F-BOX substrate adaptor activities > substrate adaptor (InLYP1) (1)
